Pathway: Non-small cell lung cancer - Physeter macrocephalus (sperm whale)
KEGG pathway pcad05223
Organism: Physeter macrocephalus (sperm whale) (Eukaryotes > Animals > Mammals > Artiodactyla)
Derived from the reference map by orthology, which does not show that the pathway is active here.
Class: Human Diseases > Cancer: specific types

Lung cancer is a leading cause of cancer death among men and women in industrialized countries. Non-small-cell lung cancer (NSCLC) accounts for approximately 85% of lung cancer and represents a heterogeneous group of cancers, consisting mainly of squamous cell (SCC), adeno (AC) and large-cell carcinoma. Molecular mechanisms altered in NSCLC include activation of oncogenes, such as K-RAS, EGFR and EML4-ALK, and inactivation of tumorsuppressor genes, such as p53, p16INK4a, RAR-beta, and RASSF1. Point mutations within the K-RAS gene inactivate GTPase activity and the p21-RAS protein continuously transmits growth signals to the nucleus. Mutations or overexpression of EGFR leads to a proliferative advantage. EML4-ALK fusion leads to constitutive ALK activation, which causes cell proliferation, invasion, and inhibition of apoptosis. Inactivating mutation of p53 can lead to more rapid proliferation and reduced apoptosis. The protein encoded by the p16INK4a inhibits formation of CDK-cyclin-D complexes by competitive binding of CDK4 and CDK6. Loss of p16INK4a expression is a common feature of NSCLC. RAR-beta is a nuclear receptor that bears vitamin-A-dependent transcriptional activity. RASSF1A is able to form heterodimers with Nore-1, an RAS effector.Therefore loss of RASSF1A might shift the balance of RAS activity towards a growth-promoting effect.

[Interactions and regulation (reference wiring, genes placed by orthology)]
Retinoate/9-cis-Retinoic acid has lost its interaction with the complex of RARB/102973948 [RARB] + RXRA/RXRB/RXRG.
The complex of RASSF1 + RASSF5 has lost its interaction with STK4.
102984840 [CDKN2A] has lost its interaction with the complex of CDK4/CDK6 + CCND1.
The complex of CDK4/CDK6 + CCND1 phosphorylates RB1.
KRAS activates RASSF1, PIK3CB group (PIK3CB, PIK3CD, PIK3CA, PIK3R3, PIK3R1, PIK3R2) and BRAF/RAF1/ARAF.
RASSF1 binds RASSF5.
RASSF1 has lost its interaction with CCND1.
PIK3CB group activates Phosphatidylinositol-3,4,5-trisphosphate.
Phosphatidylinositol-3,4,5-trisphosphate activates AKT3/AKT1/102990087 [AKT] and PDPK1.
PDPK1 activates AKT3/AKT1/102990087 [AKT] by phosphorylation.
AKT3/AKT1/102990087 [AKT] inhibits BAD, CASP9 and FOXO3 by phosphorylation.
BRAF/RAF1/ARAF activates MAP2K1/MAP2K2 by phosphorylation.
MAP2K1/MAP2K2 activates MAPK1/MAPK3 by phosphorylation.
MAPK1/MAPK3 induces expression of CCND1.
E2F1/E2F3/102996979 [transcription factor E2F2] dissociates from RB1.
EGF activates EGFR and ERBB2.
ERBB2 activates 114483947 [GRB2] and PIK3CB/PIK3CD/PIK3CA.
ERBB2 activates PLCG1/PLCG2 by phosphorylation.
114483947 [GRB2] activates SOS2/SOS1/102981677 [SOS].
SOS2/SOS1/102981677 [SOS] activates HRAS group (HRAS, KRAS, NRAS, 102992439 [NRAS]).
HRAS group activates BRAF/RAF1/ARAF.
PLCG1/PLCG2 activates Calcium cation and Diacylglycerol.
Diacylglycerol activates PRKCA/PRKCB/PRKCG.
PRKCA/PRKCB/PRKCG activates BRAF/RAF1/ARAF.
Calcium cation activates PRKCA/PRKCB/PRKCG.
PIK3CB/PIK3CD/PIK3CA activates Phosphatidylinositol-3,4,5-trisphosphate.
EGFR activates 114483947 [GRB2] and PIK3CB/PIK3CD/PIK3CA.
EGFR activates PLCG1/PLCG2 by phosphorylation.
TGFA activates EGFR and ERBB2.
HGF activates MET.
MET activates 114483947 [GRB2] and PIK3CB/PIK3CD/PIK3CA.
TP53 has lost its interaction with CDKN1A, GADD45A/GADD45G/GADD45B, BAK1, DDB2 and POLK.
EML4/ALK activates PIK3CB/PIK3CD/PIK3CA and JAK3.
EML4/ALK indirectly activates HRAS group.
JAK3 activates STAT3/STAT5B/102978994 [STAT5A] by phosphorylation.
KIF5B group (KIF5B, KIF5A, KIF5C, RET) is linked to HRAS group (relation type not given).

[Genes]
RXRB (102973179): retinoic acid receptor RXR-beta isoform X2 [K08525]
TGFA (102973542): protransforming growth factor alpha isoform X4 [K08774]
102973948: retinoic acid receptor beta-like [K08528]
DDB2 (102974256): DNA damage-binding protein 2 isoform X1 [K10140]
ARAF (102974274): serine/threonine-protein kinase A-Raf isoform X1 [K08845; EC 2.7.11.1]
PRKCB (102974383): protein kinase C beta type [K19662; EC 2.7.11.13]
BAD (102974655): bcl2-associated agonist of cell death [K02158]
PRKCA (102974888): protein kinase C alpha type [K02677; EC 2.7.11.13]
GADD45A (102974987): growth arrest and DNA damage-inducible protein GADD45 alpha [K04402]
EGFR (102975467): epidermal growth factor receptor isoform X1 [K04361; EC 2.7.10.1]
PIK3R3 (102975555): phosphatidylinositol 3-kinase regulatory subunit gamma [K02649]
E2F3 (102976146): transcription factor E2F3 isoform X1 [K06620]
POLK (102976634): DNA polymerase kappa isoform X1 [K03511; EC 2.7.7.7]
KIF5B (102976660): kinesin-1 heavy chain isoform X1 [K10396; EC 5.6.1.3]
STAT3 (102976764): signal transducer and activator of transcription 3 isoform X1 [K04692]
AKT3 (102976971): RAC-gamma serine/threonine-protein kinase isoform X3 [K04456; EC 2.7.11.1]
PIK3CB (102977108): phosphatidylinositol 4,5-bisphosphate 3-kinase catalytic subunit beta isoform [K00922; EC 2.7.1.153]
KRAS (102977125): GTPase KRas isoform X1 [K07827]
PDPK1 (102977392): 3-phosphoinositide-dependent protein kinase 1 isoform X1 [K06276; EC 2.7.11.1]
EGF (102977431): pro-epidermal growth factor isoform X1 [K04357]
SOS2 (102978925): LOW QUALITY PROTEIN: son of sevenless homolog 2 [K03099]
PIK3CD (102978952): phosphatidylinositol 4,5-bisphosphate 3-kinase catalytic subunit delta isoform [K00922; EC 2.7.1.153]
102978994: signal transducer and activator of transcription 5A [K11223]
STK4 (102979937): serine/threonine-protein kinase 4 isoform X1 [K04411]
RXRG (102980836): retinoic acid receptor RXR-gamma [K08526]
FOXO3 (102980970): forkhead box protein O3 isoform X2 [K09408]
AKT1 (102981524): RAC-alpha serine/threonine-protein kinase isoform X1 [K04456; EC 2.7.11.1]
102981677: son of sevenless [K03099]
KIF5A (102981918): kinesin heavy chain [K10396; EC 5.6.1.3]
NRAS (102982641): LOW QUALITY PROTEIN: GTPase NRas [K07828]
PLCG2 (102983230): 1-phosphatidylinositol 4,5-bisphosphate phosphodiesterase gamma-2 [K05859; EC 3.1.4.11]
EML4 (102983752): echinoderm microtubule-associated protein-like 4 isoform X1 [K15420]
PRKCG (102983841): protein kinase C gamma type [K19663; EC 2.7.11.13]
MAPK1 (102984305): mitogen-activated protein kinase 1 [K04371; EC 2.7.11.24]
RET (102984604): proto-oncogene tyrosine-protein kinase receptor Ret isoform X2 [K05126; EC 2.7.10.1]
102984840: cyclin-dependent kinase inhibitor 2A [K06621]
CDK4 (102985179): cyclin-dependent kinase 4 isoform X1 [K02089; EC 2.7.11.22]
TP53 (102985658): cellular tumor antigen p53 [K04451]
RARB (102985832): retinoic acid receptor beta isoform X1 [K08528]
PIK3CA (102986098): phosphatidylinositol 4,5-bisphosphate 3-kinase catalytic subunit alpha isoform [K00922; EC 2.7.1.153]
GADD45G (102986518): growth arrest and DNA damage-inducible protein GADD45 gamma [K04402]
BRAF (102986916): serine/threonine-protein kinase B-raf isoform X3 [K04365; EC 2.7.11.1]
MET (102987522): hepatocyte growth factor receptor [K05099; EC 2.7.10.1]
RAF1 (102987866): RAF proto-oncogene serine/threonine-protein kinase isoform X2 [K04366; EC 2.7.11.1]
ALK (102988118): ALK tyrosine kinase receptor [K05119; EC 2.7.10.1]
MAPK3 (102989074): mitogen-activated protein kinase 3 [K04371; EC 2.7.11.24]
CASP9 (102989458): caspase-9 isoform X1 [K04399; EC 3.4.22.62]
JAK3 (102990026): tyrosine-protein kinase JAK3 [K11218; EC 2.7.10.2]
102990087: RAC-beta serine/threonine-protein kinase [K04456; EC 2.7.11.1]
ERBB2 (102990192): receptor tyrosine-protein kinase erbB-2 isoform X1 [K05083; EC 2.7.10.1]
BAK1 (102991092): bcl-2 homologous antagonist/killer [K14021]
PIK3R1 (102991192): phosphatidylinositol 3-kinase regulatory subunit alpha isoform X2 [K02649]
SOS1 (102991639): son of sevenless homolog 1 isoform X1 [K03099]
PIK3R2 (102991779): phosphatidylinositol 3-kinase regulatory subunit beta [K02649]
MAP2K1 (102992191): dual specificity mitogen-activated protein kinase kinase 1 [K04368; EC 2.7.12.2]
HGF (102992196): hepatocyte growth factor isoform X2 [K05460]
RXRA (102992401): retinoic acid receptor RXR-alpha [K08524]
102992439: LOW QUALITY PROTEIN: GTPase NRas-like [K07828]
CDK6 (102992532): cyclin-dependent kinase 6 isoform X1 [K02091; EC 2.7.11.22]
PLCG1 (102992700): 1-phosphatidylinositol 4,5-bisphosphate phosphodiesterase gamma-1 isoform X1 [K01116; EC 3.1.4.11]
KIF5C (102993084): kinesin heavy chain [K10396; EC 5.6.1.3]
GADD45B (102993403): growth arrest and DNA damage-inducible protein GADD45 beta [K04402]
E2F1 (102993481): transcription factor E2F1 [K17454]
MAP2K2 (102994150): dual specificity mitogen-activated protein kinase kinase 2 [K04369; EC 2.7.12.2]
STAT5B (102994339): signal transducer and activator of transcription 5B [K11224]
HRAS (102994715): GTPase HRas isoform X2 [K02833]
RASSF1 (102994734): ras association domain-containing protein 1 isoform X2 [K09850]
RB1 (102995201): retinoblastoma-associated protein [K06618]
CDKN1A (102995437): cyclin-dependent kinase inhibitor 1 [K06625]
RASSF5 (102995774): ras association domain-containing protein 5 [K08015]
FHIT (102995999): bis(5'-adenosyl)-triphosphatase isoform X1 [K01522; EC 3.6.1.29]
CCND1 (102996914): G1/S-specific cyclin-D1 [K04503]
102996979: transcription factor E2F2 [K09389]
114483947: growth factor receptor-bound protein 2 [K04364]

[Compounds on the reference map, across all species]
Calcium cation; Diacylglycerol; Retinoate; D-myo-Inositol 1,4,5-trisphosphate; Phosphatidylinositol-3,4,5-trisphosphate; 9-cis-Retinoic acid

[Diseases]
Non-small cell lung cancer (H00014)

[Related pathways]
MAPK signaling pathway; ErbB signaling pathway; Ras signaling pathway; Calcium signaling pathway; Cell cycle; p53 signaling pathway; PI3K-Akt signaling pathway
